Organism: Phyllostachys edulis

Inferred computationally, by protein orthology, from the curated rice pathway; names of forms and residue numbers follow that pathway's proteins.

Steps:

Step 1: pantoyl lactone+beta-alanine->pantothenate
Inputs: pantoyl lactone + b-Ala
Outputs: PanK
Compartment: cytosol
Enzyme or catalyst: Homologues of pantoate--beta-alanine ligase (LOC_OS03G63490.1), pantoate-beta-alanine ligase activity (EC 6.3.2.1)
Where:
  pantoyl lactone = (R)-pantolactone
  b-Ala = beta-alanine zwitterion
  PanK = (R)-pantothenate
  Homologues of pantoate--beta-alanine ligase (LOC_OS03G63490.1) = any of PH01002293G0110, PH01000371G0350
Leads on, in another pathway, to: Pantothenate kinase

Members (2): PH01000371G0350, PH01002293G0110

Pathway: Pantothenate biosynthesis III
Plant Reactome R-PED-1119568; GO: pantothenate biosynthetic process (GO:0015940)

Parent pathway: Cofactor biosyntheses